Protein biosynthesis > ribosome biogenesis > rRNA biosynthesis > rRNA processing factor (APUM23)
Miscanthus sinensis, MapMan bin assignment (PLAZA 5.0)

Identifier: 17.1.1.3
Parent bin: Protein biosynthesis > ribosome biogenesis > rRNA biosynthesis

Genes assigned to this bin (2):
- Misin01G236400
- Misin02G228800
